Glycogen biosynthesis in Thermomicrobium roseum DSM 5159

Class: Glycan biosynthesis. Proteins placed by automatic annotation (unreviewed entries).

Member: starch synthase (EC 2.4.1.21). Genes: glgA (trd_1258, B9L1J8)
  [(1->4)-alpha-D-glucosyl](n) + ADP-alpha-D-glucose = [(1->4)-alpha-D-glucosyl](n+1) + ADP + H(+) [RHEA:18189]
Other members. Genes: glgB (trd_1933, B9L233)
